Galactose metabolism in Halobacillus mangrovi

Class: Carbohydrate metabolism. Proteins placed by automatic annotation (unreviewed entries).

Member: galactokinase (EC 2.7.1.6). Genes: galK (HM131_04525, A0A1W5ZS87)
  alpha-D-galactose + ATP = alpha-D-galactose 1-phosphate + ADP + H(+) [RHEA:13553]
Member: UDP-glucose--hexose-1-phosphate uridylyltransferase (EC 2.7.7.12). Genes: galT (HM131_04535, A0A1W5ZSA0)
  alpha-D-galactose 1-phosphate + UDP-alpha-D-glucose = alpha-D-glucose 1-phosphate + UDP-alpha-D-galactose [RHEA:13989]
Member: UDP-glucose 4-epimerase (EC 5.1.3.2). Genes: HM131_04530 (A0A1W5ZS73)
  UDP-alpha-D-glucose = UDP-alpha-D-galactose [RHEA:22168]
